3-deoxy-D-manno-octulosonate biosynthesis in Azospirillum ramasamyi

Class: Carbohydrate biosynthesis. Proteins placed by automatic annotation (unreviewed entries).

Sub-pathway: 3-deoxy-D-manno-octulosonate from D-ribulose 5-phosphate
Step 2 of 3: 3-deoxy-8-phosphooctulonate synthase (EC 2.5.1.55). Genes: kdsA (DM194_05165, A0A2U9S7V1)
  D-arabinose 5-phosphate + phosphoenolpyruvate + H2O = 3-deoxy-alpha-D-manno-2-octulosonate-8-phosphate + phosphate [RHEA:14053]
